Nitrogen metabolism in Mytilus coruscus

Class: Energy metabolism. Proteins placed by automatic annotation (unreviewed entries).

Member: glutamate synthase (NADH) (EC 1.4.1.14). Genes: MCOR_14385 (A0A6J8B3I7)
  2 L-glutamate + NAD(+) = L-glutamine + 2-oxoglutarate + NADH + H(+) [RHEA:13753]
